A KEGG organism pathway
Organism: Peribacillus sedimenti (Prokaryotes > Bacteria > Bacilli > Peribacillus)
Genes are placed on KEGG's reference pathway by orthology. The organism may not use every step.
Only part of this genome's gene assignments is listed here.

## Reactions
- 3-Oxopalmitoyl-CoA <=> Tetradecanoyl-CoA + Acetyl-CoA. Tetradecanoyl-CoA + Acetyl-CoA <=> CoA + 3-Oxopalmitoyl-CoA (R03991, EC 2.3.1.16). Catalysed by acetyl-CoA acyltransferase: V1500_04375.
- 3-Oxotetradecanoyl-CoA <=> Lauroyl-CoA + Acetyl-CoA. Lauroyl-CoA + Acetyl-CoA <=> CoA + 3-Oxotetradecanoyl-CoA (R03858, EC 2.3.1.16). Catalysed by acetyl-CoA acyltransferase: V1500_04375.
- 3-Oxododecanoyl-CoA <=> Decanoyl-CoA + Acetyl-CoA. Decanoyl-CoA + Acetyl-CoA <=> CoA + 3-Oxododecanoyl-CoA (R04742, EC 2.3.1.16). Catalysed by acetyl-CoA acyltransferase: V1500_04375.
- 3-Oxodecanoyl-CoA <=> Octanoyl-CoA + Acetyl-CoA. Octanoyl-CoA + Acetyl-CoA <=> CoA + 3-Oxodecanoyl-CoA (R03778, EC 2.3.1.16). Catalysed by acetyl-CoA acyltransferase: V1500_04375.
- 3-Oxooctanoyl-CoA <=> Hexanoyl-CoA + Acetyl-CoA. Hexanoyl-CoA + Acetyl-CoA <=> CoA + 3-Oxooctanoyl-CoA (R04747, EC 2.3.1.16). Catalysed by acetyl-CoA acyltransferase: V1500_04375.
- 3-Oxohexanoyl-CoA <=> Butanoyl-CoA + Acetyl-CoA. Acetyl-CoA + Butanoyl-CoA <=> CoA + 3-Oxohexanoyl-CoA (R01177, EC 2.3.1.16). Catalysed by acetyl-CoA acyltransferase: V1500_04375.
- Acetoacetyl-CoA <=> Acetyl-CoA. 2 Acetyl-CoA <=> CoA + Acetoacetyl-CoA (R00238, EC 2.3.1.16). Catalysed by acetyl-CoA acyltransferase: V1500_04375.
- Hexadecanoic acid <=> Palmitoyl-CoA. ATP + Hexadecanoic acid + CoA <=> AMP + Palmitoyl-CoA + Diphosphate (R01280, EC 6.2.1.3). Catalysed by long-chain-fatty-acid---CoA ligase: V1500_10655, V1500_20150.
- Aldehyde <=> Fatty acid. Aldehyde + NAD+ + H2O <=> Fatty acid + NADH + H+ (R00631, EC 1.2.1.3). Catalysed by aldehyde dehydrogenase (NAD+): V1500_11120.

The pathway described above: Fatty acid degradation - Peribacillus sedimenti
KEGG pathway pesi00071
Class: Metabolism > Lipid metabolism

## Modules complete in this genome
- beta-Oxidation, acyl-CoA synthesis (M00086)
- beta-Oxidation (M00087)
